Pathway: Propanoate metabolism - Sphingomonas aliaeris
KEGG pathway sari00640
Organism: Sphingomonas aliaeris (Prokaryotes > Bacteria > Alphaproteobacteria > Sphingomonas)
Genes are placed on KEGG's reference pathway by orthology. The organism may not use every step.
Class: Metabolism > Carbohydrate metabolism

Propanoyl-CoA metabolism, propanoyl-CoA => succinyl-CoA (module M00741, partly present)
1. Propanoyl-CoA => (S)-Methylmalonyl-CoA. ATP + Propanoyl-CoA + HCO3- <=> ADP + Orthophosphate + (S)-Methylmalonyl-CoA (R01859, EC 6.4.1.3). Catalysed by propionyl-CoA carboxylase alpha subunit: H5J25_13160; propionyl-CoA carboxylase beta subunit: H5J25_13200.
2. (S)-Methylmalonyl-CoA <=> (R)-Methylmalonyl-CoA. (R)-Methylmalonyl-CoA <=> (S)-Methylmalonyl-CoA (R02765, EC 5.1.99.1). Catalysed by methylmalonyl-CoA/ethylmalonyl-CoA epimerase: mce (H5J25_13190).
3. (R)-Methylmalonyl-CoA <=> Succinyl-CoA. Reaction R00833. No gene is listed for this step.

Further reactions
- Propenoyl-CoA <=> 3-Hydroxypropionyl-CoA. 3-Hydroxypropionyl-CoA <=> Propenoyl-CoA + H2O (R03045, EC 4.2.1.17). Catalysed by enoyl-CoA hydratase: H5J25_16600.
- 3-Oxopropanoate => Acetyl-CoA. 3-Oxopropanoate + CoA + NAD+ <=> Acetyl-CoA + CO2 + NADH + H+ (R00705, EC 1.2.1.18, 1.2.1.27). Catalysed by malonate-semialdehyde dehydrogenase (acetylating) / methylmalonate-semialdehyde dehydrogenase: H5J25_16620.
- 3-Oxopropanoate => Acetyl-CoA. 3-Oxopropanoate + CoA + NADP+ <=> Acetyl-CoA + CO2 + NADPH + H+ (R00706, EC 1.2.1.18). Catalysed by malonate-semialdehyde dehydrogenase (acetylating) / methylmalonate-semialdehyde dehydrogenase: H5J25_16620.
- Propanoyl-CoA <=> Propionyladenylate. Propionyladenylate + CoA <=> AMP + Propanoyl-CoA (R00926, EC 6.2.1.1). Catalysed by acetyl-CoA synthetase: acs (H5J25_08940).
- Propionyladenylate <=> Propanoate. ATP + Propanoate <=> Diphosphate + Propionyladenylate (R01354, EC 6.2.1.1). Catalysed by acetyl-CoA synthetase: acs.
- Thiamin diphosphate + 2-Oxobutanoate => 2-(alpha-Hydroxypropyl)thiamine diphosphate. 2-Oxobutanoate + Thiamin diphosphate <=> 2-(alpha-Hydroxypropyl)thiamine diphosphate + CO2 (R10996, EC 1.2.4.4). Catalysed by 2-oxoisovalerate dehydrogenase E1 component subunit alpha: H5J25_13055; 2-oxoisovalerate dehydrogenase E1 component subunit beta: H5J25_13060.
- 2-(alpha-Hydroxypropyl)thiamine diphosphate + Enzyme N6-(lipoyl)lysine <=> Enzyme N6-(S-propyldihydrolipoyl)lysine + Thiamin diphosphate (R10997, EC 1.2.4.4). Catalysed by 2-oxoisovalerate dehydrogenase E1 component subunit alpha: H5J25_13055; 2-oxoisovalerate dehydrogenase E1 component subunit beta: H5J25_13060.
- Enzyme N6-(dihydrolipoyl)lysine => Enzyme N6-(lipoyl)lysine. Enzyme N6-(dihydrolipoyl)lysine + NAD+ <=> Enzyme N6-(lipoyl)lysine + NADH + H+ (R07618, EC 1.8.1.4). Catalysed by dihydrolipoyl dehydrogenase: lpdA (H5J25_03675), lpdA (H5J25_10805).
- Acetyl-CoA => Malonyl-CoA. ATP + Acetyl-CoA + HCO3- <=> ADP + Orthophosphate + Malonyl-CoA (R00742, EC 6.4.1.2). Catalysed by acetyl-CoA carboxylase carboxyl transferase subunit beta: H5J25_08685; acetyl-CoA carboxylase biotin carboxyl carrier protein: accB (H5J25_06225).
- (S)-Methylmalonate semialdehyde => Propanoyl-CoA. (S)-Methylmalonate semialdehyde + CoA + NAD+ <=> Propanoyl-CoA + CO2 + NADH + H+ (R00935, EC 1.2.1.27). Catalysed by malonate-semialdehyde dehydrogenase (acetylating) / methylmalonate-semialdehyde dehydrogenase: H5J25_16620.
- Succinate <=> Succinyl-CoA. ATP + Succinate + CoA <=> ADP + Orthophosphate + Succinyl-CoA (R00405, EC 6.2.1.5). Catalysed by succinyl-CoA synthetase alpha subunit: sucD (H5J25_03660); succinyl-CoA synthetase beta subunit: sucC (H5J25_17495).
